Valine, leucine and isoleucine degradation - Serratia nevei
KEGG pathway snev00280
Organism: Serratia nevei (Prokaryotes > Bacteria > Enterobacteria > Serratia)
The steps and any description are KEGG's general ones. This genome's genes are matched to them by orthology.
Class: Metabolism > Amino acid metabolism

Reactions:
  L-Leucine <=> 4-Methyl-2-oxopentanoate. L-Leucine + 2-Oxoglutarate <=> 4-Methyl-2-oxopentanoate + L-Glutamate (R01090, EC 2.6.1.42). Catalysed by branched-chain amino acid aminotransferase: OI978_07335.
  Enzyme N6-(dihydrolipoyl)lysine => Enzyme N6-(lipoyl)lysine. Enzyme N6-(dihydrolipoyl)lysine + NAD+ <=> Enzyme N6-(lipoyl)lysine + NADH + H+ (R07618, EC 1.8.1.4). Catalysed by dihydrolipoyl dehydrogenase: OI978_07220, lpdA (OI978_10795).
  2-Methylbut-2-enoyl-CoA => (2S,3S)-3-Hydroxy-2-methylbutanoyl-CoA. (2S,3S)-3-Hydroxy-2-methylbutanoyl-CoA <=> 2-Methylbut-2-enoyl-CoA + H2O (R04204, EC 4.2.1.17). Catalysed by enoyl-CoA hydratase: OI978_16970; 3-hydroxyacyl-CoA dehydrogenase / enoyl-CoA hydratase / 3-hydroxybutyryl-CoA epimerase: fadJ (OI978_15020); 3-hydroxyacyl-CoA dehydrogenase / enoyl-CoA hydratase / 3-hydroxybutyryl-CoA epimerase / enoyl-CoA isomerase: fadB (OI978_05295).
  (2S,3S)-3-Hydroxy-2-methylbutanoyl-CoA <=> 2-Methylacetoacetyl-CoA. (2S,3S)-3-Hydroxy-2-methylbutanoyl-CoA + NAD+ <=> 2-Methylacetoacetyl-CoA + NADH + H+ (R04203, EC 1.1.1.35). Catalysed by 3-hydroxyacyl-CoA dehydrogenase / enoyl-CoA hydratase / 3-hydroxybutyryl-CoA epimerase: fadJ; 3-hydroxyacyl-CoA dehydrogenase / enoyl-CoA hydratase / 3-hydroxybutyryl-CoA epimerase / enoyl-CoA isomerase: fadB.
  2-Methylacetoacetyl-CoA => Propanoyl-CoA + Acetyl-CoA. Propanoyl-CoA + Acetyl-CoA <=> CoA + 2-Methylacetoacetyl-CoA (R00927, EC 2.3.1.16). Catalysed by acetyl-CoA acyltransferase: fadA (OI978_05300), fadI (OI978_15015).
  Acetyl-CoA <=> Acetoacetyl-CoA. 2 Acetyl-CoA <=> CoA + Acetoacetyl-CoA (R00238, EC 2.3.1.16, 2.3.1.9). Catalysed by acetyl-CoA C-acetyltransferase: OI978_03830; acetyl-CoA acyltransferase: fadA, fadI.
  2-Methylprop-2-enoyl-CoA => (S)-3-Hydroxyisobutyryl-CoA. 2-Methylprop-2-enoyl-CoA + H2O <=> (S)-3-Hydroxyisobutyryl-CoA (R04224, EC 4.2.1.17). Catalysed by enoyl-CoA hydratase: OI978_16970; 3-hydroxyacyl-CoA dehydrogenase / enoyl-CoA hydratase / 3-hydroxybutyryl-CoA epimerase: fadJ; 3-hydroxyacyl-CoA dehydrogenase / enoyl-CoA hydratase / 3-hydroxybutyryl-CoA epimerase / enoyl-CoA isomerase: fadB.
  3-Methylcrotonyl-CoA <=> 3-Hydroxyisovaleryl-CoA. 3-Hydroxyisovaleryl-CoA <=> 3-Methylcrotonyl-CoA + H2O (R04137, EC 4.2.1.17). Catalysed by enoyl-CoA hydratase: OI978_16970; 3-hydroxyacyl-CoA dehydrogenase / enoyl-CoA hydratase / 3-hydroxybutyryl-CoA epimerase: fadJ; 3-hydroxyacyl-CoA dehydrogenase / enoyl-CoA hydratase / 3-hydroxybutyryl-CoA epimerase / enoyl-CoA isomerase: fadB.
  Acetoacetate <=> Acetoacetyl-CoA. Succinyl-CoA + Acetoacetate <=> Succinate + Acetoacetyl-CoA (R00410, EC 2.8.3.5). Catalysed by 3-oxoacid CoA-transferase subunit A: OI978_03840; 3-oxoacid CoA-transferase subunit B: OI978_03835.
  L-Valine <=> 3-Methyl-2-oxobutanoic acid. L-Valine + 2-Oxoglutarate <=> 3-Methyl-2-oxobutanoic acid + L-Glutamate (R01214, EC 2.6.1.42). Catalysed by branched-chain amino acid aminotransferase: OI978_07335.
  2-Methyl-3-oxopropanoate => Propanoyl-CoA. 2-Methyl-3-oxopropanoate + CoA + NAD+ <=> Propanoyl-CoA + CO2 + NADH + H+ (R00922, EC 1.2.1.27). Catalysed by malonate-semialdehyde dehydrogenase (acetylating) / methylmalonate-semialdehyde dehydrogenase: OI978_03745, OI978_07675.
  L-Isoleucine <=> (S)-3-Methyl-2-oxopentanoic acid. L-Isoleucine + 2-Oxoglutarate <=> (S)-3-Methyl-2-oxopentanoic acid + L-Glutamate (R02199, EC 2.6.1.42). Catalysed by branched-chain amino acid aminotransferase: OI978_07335.
  L-3-Aminoisobutanoate <=> (S)-Methylmalonate semialdehyde. L-Alanine + (S)-Methylmalonate semialdehyde <=> Pyruvate + L-3-Aminoisobutanoate (R04187, EC 2.6.1.18). Catalysed by beta-alanine--pyruvate transaminase: OI978_03740.
  L-3-Aminoisobutanoate <=> (S)-Methylmalonate semialdehyde. L-3-Aminoisobutanoate + 2-Oxoglutarate <=> (S)-Methylmalonate semialdehyde + L-Glutamate (R04188, EC 2.6.1.22). Catalysed by 4-aminobutyrate aminotransferase / (S)-3-amino-2-methylpropionate transaminase / 5-aminovalerate transaminase: OI978_00910.
